PEX16: predicted functional interactions
Reactome functional interaction network. Organism: Homo sapiens.

- PEX16 has a predicted functional interaction (classifier score) with PEX12 (0.89), PEX14 (0.90), PEX26 (0.89).